Lipoprotein biosynthesis (diacylglyceryl transfer) in Candidatus Kryptobacter tengchongensis

Class: Protein modification. Proteins placed by automatic annotation (unreviewed entries).

Member: phosphatidylglycerol--prolipoprotein diacylglyceryl transferase (EC 2.5.1.145). Genes: lgt (JGI24_00195, A0A656D385)
  L-cysteinyl-[prolipoprotein] + a 1,2-diacyl-sn-glycero-3-phospho-(1'-sn-glycerol) = an S-1,2-diacyl-sn-glyceryl-L-cysteinyl-[prolipoprotein] + sn-glycerol 1-phosphate + H(+) [RHEA:56712]
